# Virion - Ebolavirus, Lyssavirus and Morbillivirus - Psittacula echo (Mauritius parakeet)
KEGG pathway pech03265
Organism: Psittacula echo (Mauritius parakeet) (Eukaryotes > Animals > Birds > Psittaciformes)
Derived from the reference map by orthology, which does not show that the pathway is active here.
Only part of this genome's gene assignments is listed here.
Class: Genetic Information Processing > Information processing in viruses

Genes
* NCAM2 (308219366): neural cell adhesion molecule [K06491]
* NCAM1 (308228273): neural cell adhesion molecule [K06491]
* NECTIN4 (308230257): poliovirus receptor-related 4 [K06593]
